Organism: Ferroplasma acidarmanus Fer1. Proteins placed by automatic annotation (unreviewed entries).

Other members. Genes: FACI_IFERC00001G0256 (S0AML2)

Pathway: coenzyme F420 biosynthesis (cofactor biosynthesis) in Ferroplasma acidarmanus Fer1.
